Sh2d1b2
Organism: Rattus norvegicus (translated from human by orthology)
Identifier: A0A8I6ALR3

Regulation collected from pathway and interaction resources:
1. Cd244 activates Sh2d1b2 [HINT, HPRD, IntAct, KEGG, Wang; PMID 11689425, 23346089, 24642916]
2. Cd244l1 activates Sh2d1b2 [HINT, HPRD, IntAct, KEGG, Wang; PMID 11689425, 23346089, 24642916]
3. A6JG08 acts on Sh2d1b2 [HINT, HPRD, Li2012, Lit-BM-17, Wang; PMID 10549287, 11689425]
4. Erbb2 acts on Sh2d1b2 [DOMINO, HINT, PhosphoPoint, SPIKE; PMID 16273093, 22973453]
5. Signalling regulators without a cited paper, each activates Sh2d1b2: Ewsr1 [Wang]
6. A0A0G2JSI8 regulates transcription of Sh2d1b2 [HTRIdb; PMID 20610535]
7. Binding partners, no direction known: F1M0B5 [HINT, HPRD; PMID 12928397, 23322602, 11689425, 12115647]; Slamf6 [HINT, IntAct; PMID 16920955, 23346089]; Trim54 [HuRI, IntAct; PMID 25416956, 32296183]